Organism: Maritalea myrionectae HL2708#5, genome GCF_003433515.1 (Alphaproteobacteria); 5 of 8 orthologous groups of one pathway present.

- PdxB, 4-phosphoerythronate dehydrogenase (COG1052; EC 1.1.1.290): MXMO3_RS00960 (WP_027835739.1, 333 aa), MXMO3_RS14110 (WP_117396285.1, 308 aa)
- dxs, Deoxyxylulose-5-phosphate synthase (COG1154; EC 2.2.1.7): MXMO3_RS03720 (WP_117394985.1, 642 aa)
- pdxA, 4-hydroxy-L-threonine phosphate dehydrogenase PdxA (COG1995; EC 1.1.1.262): MXMO3_RS12115 (WP_117396050.1, 337 aa)
- pdxJ, Pyridoxine 5'-phosphate synthase PdxJ (COG0854; EC 2.6.99.2): MXMO3_RS07320 (WP_117395436.1, 245 aa)
- pdxH, Pyridoxine/pyridoxamine 5'-phosphate oxidase (COG0259; EC 1.4.3.5): MXMO3_RS13220 (WP_117396173.1, 216 aa)
Not found in this genome: pdxK (COG2240), SNZ1 (COG0214), SNZ2 (COG0311)

Pathway or system: Pyridoxal phosphate biosynthesis.
